Pathway: Valine, leucine and isoleucine degradation - Prosthecochloris sp. GSB1
KEGG pathway pros00280
Organism: Prosthecochloris sp. GSB1 (Prokaryotes > Bacteria > Chlorobiota > Prosthecochloris)
The steps and any description are KEGG's general ones. This genome's genes are matched to them by orthology.
Class: Metabolism > Amino acid metabolism

Propanoyl-CoA metabolism, propanoyl-CoA => succinyl-CoA (module M00741, partly present):
1. Propanoyl-CoA => (S)-Methylmalonyl-CoA. Reaction R01859. No gene is listed for this step.
2. (S)-Methylmalonyl-CoA <=> (R)-Methylmalonyl-CoA. (R)-Methylmalonyl-CoA <=> (S)-Methylmalonyl-CoA (R02765, EC 5.1.99.1). Catalysed by methylmalonyl-CoA/ethylmalonyl-CoA epimerase: mce (CHL67_06810).
3. (R)-Methylmalonyl-CoA <=> Succinyl-CoA (R00833, EC 5.4.99.2). Catalysed by methylmalonyl-CoA mutase: CHL67_06820; methylmalonyl-CoA mutase, C-terminal domain: CHL67_06825.

Further reactions:
- L-Leucine <=> 4-Methyl-2-oxopentanoate. L-Leucine + 2-Oxoglutarate <=> 4-Methyl-2-oxopentanoate + L-Glutamate (R01090, EC 2.6.1.42). Catalysed by branched-chain amino acid aminotransferase: CHL67_08950.
- Enzyme N6-(dihydrolipoyl)lysine => Enzyme N6-(lipoyl)lysine. Enzyme N6-(dihydrolipoyl)lysine + NAD+ <=> Enzyme N6-(lipoyl)lysine + NADH + H+ (R07618, EC 1.8.1.4). Catalysed by dihydrolipoyl dehydrogenase: lpdA (CHL67_04230).
- (S)-Methylmalonate semialdehyde => Methylmalonate. (S)-Methylmalonate semialdehyde + NAD+ + H2O <=> Methylmalonate + NADH + H+ (R03869, EC 1.2.1.3). Catalysed by aldehyde dehydrogenase (NAD+): CHL67_08365, CHL67_10200.
- L-Valine <=> 3-Methyl-2-oxobutanoic acid. L-Valine + 2-Oxoglutarate <=> 3-Methyl-2-oxobutanoic acid + L-Glutamate (R01214, EC 2.6.1.42). Catalysed by branched-chain amino acid aminotransferase: CHL67_08950.
- L-Isoleucine <=> (S)-3-Methyl-2-oxopentanoic acid. L-Isoleucine + 2-Oxoglutarate <=> (S)-3-Methyl-2-oxopentanoic acid + L-Glutamate (R02199, EC 2.6.1.42). Catalysed by branched-chain amino acid aminotransferase: CHL67_08950.

Compounds on the reference map, across all species:
Acetyl-CoA; Thiamin diphosphate; Succinyl-CoA; Propanoyl-CoA; L-Leucine; 3-Methyl-2-oxobutanoic acid; Acetoacetate; L-Valine; 4-Methyl-2-oxopentanoate; Acetoacetyl-CoA; 2-Methyl-3-oxopropanoate; (S)-3-Hydroxy-3-methylglutaryl-CoA; L-Isoleucine; 2-Methylpropanoyl-CoA; (S)-3-Methyl-2-oxopentanoic acid; (S)-Methylmalonyl-CoA; (R)-3-Amino-2-methylpropanoate; (R)-Methylmalonyl-CoA; Methylmalonate; 3-Methylbutanoyl-CoA; 3-Methylcrotonyl-CoA; 3-Methylglutaconyl-CoA; L-3-Aminoisobutanoate; 2-Methylacetoacetyl-CoA; 2-Methylbut-2-enoyl-CoA; 2-Methylprop-2-enoyl-CoA; (2S,3S)-3-Hydroxy-2-methylbutanoyl-CoA; Branched chain fatty acid; 3-Hydroxyisovaleryl-CoA; (S)-3-Hydroxyisobutyryl-CoA; (S)-3-Hydroxyisobutyrate; (S)-Methylmalonate semialdehyde; Enzyme N6-(lipoyl)lysine; Enzyme N6-(dihydrolipoyl)lysine; 3-Methyl-1-hydroxybutyl-ThPP; [Dihydrolipoyllysine-residue (2-methylpropanoyl)transferase] S-(3-methylbutanoyl)dihydrolipoyllysine; 2-Methyl-1-hydroxypropyl-ThPP; [Dihydrolipoyllysine-residue (2-methylpropanoyl)transferase] S-(2-methylpropanoyl)dihydrolipoyllysine; 2-Methyl-1-hydroxybutyl-ThPP; [Dihydrolipoyllysine-residue (2-methylpropanoyl)transferase] S-(2-methylbutanoyl)dihydrolipoyllysine; (S)-2-Methylbutanoyl-CoA; 3-Hydroxyisovalerate

Related pathways:
- Citrate cycle (TCA cycle); Pyrimidine metabolism; Valine, leucine and isoleucine biosynthesis; Propanoate metabolism; Terpenoid backbone biosynthesis
